# Cell cycle organisation > DNA replication > elongation > DNA-tracking platform > PCNA sliding clamp loader complex > component RFC1

Organism: Helianthus annuus
Source: MapMan bin assignment (PLAZA 5.0)

Genes assigned to this bin (1):
- HanXRQChr16g0525891

Identifier: 13.2.3.4.2.1
Parent bin: Cell cycle organisation > DNA replication > elongation > DNA-tracking platform > PCNA sliding clamp loader complex
